Glycine and Serine Metabolism in Haloactinobacterium album DSM 21368
Subsystem of EMBL GEMs Haloactinobacterium album DSM 21368, a genome-scale metabolic model of Haloactinobacterium album DSM 21368. It holds 11 reactions and 15 genes.
The model file names no subsystems; reactions are grouped by the subsystem or pathway that their identifiers have in BiGG, VMH, KEGG or MetaCyc, so a group may be only a fragment of its pathway.

1. D-serine dehydrogenase (DSERDHr)
   Nicotinamide adenine dinucleotide phosphate + D-Serine <=> 2-Aminomalonate semialdehyde + H+ + Nicotinamide adenine dinucleotide phosphate - reduced  (cytosol)
   Genes: WP_089771778.1

2. L-serine dehydrogenase (LSERDHr), EC 1.1.1.276
   Nicotinamide adenine dinucleotide phosphate + L-Serine <=> 2-Aminomalonate semialdehyde + H+ + Nicotinamide adenine dinucleotide phosphate - reduced  (cytosol)
   Genes: WP_089771778.1

3. Glycerate kinase (GLYCK2), EC 2.7.1.31
   ATP + (R)-Glycerate => D-Glycerate 2-phosphate + ADP + H+  (cytosol)
   Genes: WP_089775594.1

4. Phosphoglycerate dehydrogenase (PGCD), EC 1.1.1.95
   3-Phospho-D-glycerate + Nicotinamide adenine dinucleotide => 3-Phosphohydroxypyruvate + H+ + Nicotinamide adenine dinucleotide - reduced  (cytosol)
   Genes: WP_089771229.1 or WP_089771727.1 or WP_089771889.1 or WP_089773388.1 or WP_089774103.1 or WP_089774136.1

5. Phosphoserine transaminase (PSERT), EC 2.6.1.52
   3-Phosphohydroxypyruvate + L-Glutamate => 2-Oxoglutarate + O-Phospho-L-serine  (cytosol)
   Genes: WP_089774545.1

6. Phosphoserine phosphatase (L-serine) (PSP_L), EC 3.1.3.3
   H2O + O-Phospho-L-serine => Phosphate + L-Serine  (cytosol)
   Genes: WP_089771998.1

7. Glycine hydroxymethyltransferase, reversible (GHMT2r), EC 2.1.2.1
   L-Serine + 5,6,7,8-Tetrahydrofolate <=> Glycine + H2O + 5,10-Methylenetetrahydrofolate  (cytosol)
   Genes: WP_089771461.1

8. Glycine C-acetyltransferase (GLYAT), EC 2.3.1.37
   Acetyl-CoA + Glycine <=> L-2-Amino-3-oxobutanoate + Coenzyme A  (cytosol)
   Genes: WP_089773250.1

9. L-serine deaminase (SERD_L), EC 4.3.1.19
   L-Serine => Ammonium + Pyruvate  (cytosol)
   Genes: WP_089773979.1

10. D-serine deaminase (SERD_D), EC 4.3.1.18
   D-Serine => Ammonium + Pyruvate  (cytosol)
   Genes: WP_089773979.1

11. L-threonine dehydrogenase (THRD), EC 1.1.1.103
   Nicotinamide adenine dinucleotide + L-Threonine => L-2-Amino-3-oxobutanoate + H+ + Nicotinamide adenine dinucleotide - reduced  (cytosol)
   Genes: WP_089773249.1 or WP_089774009.1

Genes: WP_089771778.1, WP_089771461.1, WP_089773250.1, WP_089775594.1, WP_089771229.1, WP_089771727.1, WP_089771889.1, WP_089773388.1, WP_089774103.1, WP_089774136.1, WP_089774545.1, WP_089771998.1, WP_089773979.1, WP_089773249.1, WP_089774009.1